Organism: Selaginella moellendorffii
Source: MapMan bin assignment (PLAZA 5.0)

ATPase components (12):
SMO017G0001, SMO115G0186, SMO116G0449, SMO116G0471, SMO166G0002, SMO275G0036, SMO304G0022, SMO304G0036, SMO304G0121, SMO347G0215, SMO367G0013, SMO367G0588

Non-ATPase components (14):
SMO147G0251 SMO235G0024 SMO364G0881 SMO141G0297 SMO364G0070 SMO196G0279 SMO358G0708 SMO116G0016 SMO115G0004 SMO347G0247 SMO351G0298 SMO116G0379 SMO118G0024 SMO356G0440

MapMan bin: Protein homeostasis > ubiquitin-proteasome system > 26S proteasome > 19S regulatory particle
Identifier: 19.2.5.2
Parent bin: Protein homeostasis > ubiquitin-proteasome system > 26S proteasome
Child terms with annotated genes: Protein homeostasis > ubiquitin-proteasome system > 26S proteasome > 19S regulatory particle > ATPase components (12); Protein homeostasis > ubiquitin-proteasome system > 26S proteasome > 19S regulatory particle > non-ATPase components (14)
